Predicted complex CCNL1-CDK11B-CSNK2A1-CSNK2A2 and others
Organism: Homo sapiens
Complex Portal accession: CPX-12888

Components:
1. CSNK2A2 (Casein kinase II subunit alpha', UniProt P19784)
2. CDK11B (Cyclin-dependent kinase 11B, UniProt P21127)
3. CSNK2B (Casein kinase II subunit beta, UniProt P67870)
4. CSNK2A1 (Casein kinase II subunit alpha, UniProt P68400)
5. NKAPL (NKAP-like protein, UniProt Q5M9Q1)
6. HIRIP3 (HIRA-interacting protein 3, UniProt Q9BW71)
7. GPATCH2 (G patch domain-containing protein 2, UniProt Q9NW75)
8. CCNL1 (Cyclin-L1, UniProt Q9UK58)

hu.MAP: huMAP3_11199.1
Evidence: machine learning method evidence used in automatic assertion (ECO:0008004)